A KEGG organism pathway
Organism: Bacillus paranthracis (Prokaryotes > Bacteria > Bacilli > Bacillus)
Projected from a reference pathway through KEGG orthologs, so not all of it need apply to this organism.
Only part of this genome's gene assignments is listed here.

## Reaction sequence 1
Step 1: Acetyl-CoA <=> Acetyl phosphate. Acetyl-CoA + Orthophosphate <=> CoA + Acetyl phosphate (R00230, EC 2.3.1.8). Catalysed by phosphate acetyltransferase: pta (NLJ82_26575).
Step 2: Acetyl phosphate <=> Acetate. ATP + Acetate <=> ADP + Acetyl phosphate (R00315, EC 2.7.2.1). Catalysed by acetate kinase: ackA (NLJ82_22735).

## Further reactions
* L-Glutamate => 2-Oxoglutarate. L-Glutamate + NAD+ + H2O <=> 2-Oxoglutarate + Ammonia + NADH + H+ (R00243, EC 1.4.1.2). Catalysed by glutamate dehydrogenase: gudB (NLJ82_07720).
* L-Alanine <=> Pyruvate. L-Alanine + NAD+ + H2O <=> Pyruvate + Ammonia + NADH + H+ (R00396, EC 1.4.1.1). Catalysed by alanine dehydrogenase: ald (NLJ82_03190), ald (NLJ82_22635).

The pathway described above: Taurine and hypotaurine metabolism - Bacillus paranthracis
KEGG pathway bpan00430
Class: Metabolism > Metabolism of other amino acids

## Modules complete in this genome
* Phosphate acetyltransferase-acetate kinase pathway, acetyl-CoA => acetate (M00579)
